Pathway: Lipoic acid metabolism - Lepisosteus oculatus (spotted gar)
KEGG pathway loc00785
Organism: Lepisosteus oculatus (spotted gar) (Eukaryotes > Animals > Fishes > other Actinopterygii)
Projected from a reference pathway through KEGG orthologs, so not all of it need apply to this organism.
Class: Metabolism > Metabolism of cofactors and vitamins

[Pyruvate oxidation, pyruvate => acetyl-CoA (module M00307, complete in this genome)]
Step 1: Pyruvate + Thiamin diphosphate => 2-(alpha-Hydroxyethyl)thiamine diphosphate. Pyruvate + Thiamin diphosphate <=> 2-(alpha-Hydroxyethyl)thiamine diphosphate + CO2 (R00014, EC 1.2.4.1). Catalysed by pyruvate dehydrogenase E1 component subunit alpha: pdha1a (102697348); pyruvate dehydrogenase E1 component subunit beta: pdhb (102692748).
Step 2: 2-(alpha-Hydroxyethyl)thiamine diphosphate + Enzyme N6-(lipoyl)lysine <=> [Dihydrolipoyllysine-residue acetyltransferase] S-acetyldihydrolipoyllysine + Thiamin diphosphate (R03270, EC 1.2.4.1). Catalysed by pyruvate dehydrogenase E1 component subunit alpha: pdha1a; pyruvate dehydrogenase E1 component subunit beta: pdhb.
Step 3: [Dihydrolipoyllysine-residue acetyltransferase] S-acetyldihydrolipoyllysine => Acetyl-CoA + Enzyme N6-(dihydrolipoyl)lysine. Acetyl-CoA + Enzyme N6-(dihydrolipoyl)lysine <=> CoA + [Dihydrolipoyllysine-residue acetyltransferase] S-acetyldihydrolipoyllysine (R02569, EC 2.3.1.12). Catalysed by pyruvate dehydrogenase E2 component (dihydrolipoyllysine-residue acetyltransferase): dlat (102689355).
  Alternative to steps 1-3: Pyruvate => Acetyl-CoA. Pyruvate + CoA + NAD+ <=> Acetyl-CoA + CO2 + NADH + H+ (R00209, EC 1.2.1.104). Catalysed by pyruvate dehydrogenase E1 component subunit alpha: pdha1a; pyruvate dehydrogenase E1 component subunit beta: pdhb; dihydrolipoyl dehydrogenase: dldh (102692412); pyruvate dehydrogenase E2 component (dihydrolipoyllysine-residue acetyltransferase): dlat.
Step 4: Enzyme N6-(dihydrolipoyl)lysine <=> Enzyme N6-(lipoyl)lysine. Enzyme N6-(dihydrolipoyl)lysine + NAD+ <=> Enzyme N6-(lipoyl)lysine + NADH + H+ (R07618, EC 1.8.1.4). Catalysed by dihydrolipoyl dehydrogenase: dldh.

[Lipoic acid biosynthesis, animals and bacteria, octanoyl-ACP => dihydrolipoyl-H => dihydrolipoyl-E2 (module M00883, complete in this genome)]
Step 1: Octanoyl-[acp] => [Glycine cleavage system H]-N6-octanoyl-L-lysine. Octanoyl-[acp] + Glycine cleavage system H <=> [Glycine cleavage system H]-N6-octanoyl-L-lysine + Acyl-carrier protein (R12428, EC 2.3.1.181). Catalysed by lipoyl(octanoyl) transferase 2: lipt2 (102693482).
Step 2: [Glycine cleavage system H]-N6-octanoyl-L-lysine => Dihydrolipoylprotein. [Glycine cleavage system H]-N6-octanoyl-L-lysine + [Fe-S] cluster scaffold protein carrying a [4Fe-4S]2+ cluster + 2 S-Adenosyl-L-methionine + 2 Reduced [2Fe-2S] ferredoxin + 8 H+ <=> Dihydrolipoylprotein + [Fe-S] cluster scaffold protein + 2 Hydrogen sulfide + 4 Fe2+ + 2 L-Methionine + 2 5'-Deoxyadenosine + 2 Oxidized [2Fe-2S] ferredoxin (R12424, EC 2.8.1.8). Catalysed by lipoyl synthase: lias (102697802).
Step 3: Dihydrolipoylprotein => Enzyme N6-(dihydrolipoyl)lysine. Dihydrolipoylprotein + Lipoyl-carrier protein E2 <=> Glycine cleavage system H + Enzyme N6-(dihydrolipoyl)lysine (R12432, EC 2.3.1.204). Catalysed by lipoyltransferase 1: lipt1 (102684163).

[Lipoic acid biosynthesis, plants and bacteria, octanoyl-ACP => dihydrolipoyl-E2/H (module M00881, partly present)]
Step 1: Octanoyl-[acp] => [Lipoyl-carrier protein E2]-N6-octanoyl-L-lysine. Octanoyl-[acp] + Lipoyl-carrier protein E2 <=> [Lipoyl-carrier protein E2]-N6-octanoyl-L-lysine + Acyl-carrier protein (R12427, EC 2.3.1.181). Catalysed by lipoyltransferase 1: lipt1.
Step 2: [Lipoyl-carrier protein E2]-N6-octanoyl-L-lysine => Enzyme N6-(dihydrolipoyl)lysine. [Lipoyl-carrier protein E2]-N6-octanoyl-L-lysine + [Fe-S] cluster scaffold protein carrying a [4Fe-4S]2+ cluster + 2 S-Adenosyl-L-methionine + 2 Reduced [2Fe-2S] ferredoxin + 8 H+ <=> Enzyme N6-(dihydrolipoyl)lysine + [Fe-S] cluster scaffold protein + 2 Hydrogen sulfide + 4 Fe2+ + 2 L-Methionine + 2 5'-Deoxyadenosine + 2 Oxidized [2Fe-2S] ferredoxin (R12423, EC 2.8.1.8). Catalysed by lipoyl synthase: lias.
Step 3: From the substrate of step 1: Octanoyl-[acp] => [Glycine cleavage system H]-N6-octanoyl-L-lysine. Reaction R12428 (lipt2), as in step 1 of module M00883.
Step 4: [Glycine cleavage system H]-N6-octanoyl-L-lysine => Dihydrolipoylprotein. Reaction R12424 (lias), as in step 2 of module M00883.

[Glycine cleavage system (module M00621, partly present)]
Step 1: Glycine + Lipoylprotein <=> [Protein]-S8-aminomethyldihydrolipoyllysine + CO2 (R03425, EC 1.4.4.2). Catalysed by glycine cleavage system P protein (glycine dehydrogenase): gldc (102686049).
Step 2: [Protein]-S8-aminomethyldihydrolipoyllysine + Tetrahydrofolate <=> Dihydrolipoylprotein + 5,10-Methylenetetrahydrofolate + Ammonia. Reaction R04125. No gene is listed for this step.
Step 3: Dihydrolipoylprotein <=> Lipoylprotein. Dihydrolipoylprotein + NAD+ <=> Lipoylprotein + NADH + H+ (R03815, EC 1.8.1.4). Catalysed by dihydrolipoyl dehydrogenase: dldh.
Step 4: From the substrate of step 2: Glycine + Tetrahydrofolate => Ammonia + 5,10-Methylenetetrahydrofolate. Glycine + Tetrahydrofolate + NAD+ <=> 5,10-Methylenetetrahydrofolate + Ammonia + CO2 + NADH + H+ (R01221, EC 1.4.1.27). Catalysed by glycine cleavage system P protein (glycine dehydrogenase): gldc; dihydrolipoyl dehydrogenase: dldh; glycine cleavage system H protein: gcshb (102697265).

[Further reactions]
  Links Enzyme N6-(dihydrolipoyl)lysine + 2-Methylpropanoyl-CoA and [Dihydrolipoyllysine-residue (2-methylpropanoyl)transferase] S-(2-methylpropanoyl)dihydrolipoyllysine. 2-Methylpropanoyl-CoA + Enzyme N6-(dihydrolipoyl)lysine <=> CoA + [Dihydrolipoyllysine-residue (2-methylpropanoyl)transferase] S-(2-methylpropanoyl)dihydrolipoyllysine (R02662, EC 2.3.1.168). Catalysed by 2-oxoisovalerate dehydrogenase E2 component (dihydrolipoyl transacylase): dbt (102683488).
  Links Enzyme N6-(dihydrolipoyl)lysine + (S)-2-Methylbutanoyl-CoA and [Dihydrolipoyllysine-residue (2-methylpropanoyl)transferase] S-(2-methylbutanoyl)dihydrolipoyllysine. (S)-2-Methylbutanoyl-CoA + Enzyme N6-(dihydrolipoyl)lysine <=> CoA + [Dihydrolipoyllysine-residue (2-methylpropanoyl)transferase] S-(2-methylbutanoyl)dihydrolipoyllysine (R03174, EC 2.3.1.168). Catalysed by 2-oxoisovalerate dehydrogenase E2 component (dihydrolipoyl transacylase): dbt.
  Links Enzyme N6-(dihydrolipoyl)lysine + 3-Methylbutanoyl-CoA and [Dihydrolipoyllysine-residue (2-methylpropanoyl)transferase] S-(3-methylbutanoyl)dihydrolipoyllysine. 3-Methylbutanoyl-CoA + Enzyme N6-(dihydrolipoyl)lysine <=> CoA + [Dihydrolipoyllysine-residue (2-methylpropanoyl)transferase] S-(3-methylbutanoyl)dihydrolipoyllysine (R04097, EC 2.3.1.168). Catalysed by 2-oxoisovalerate dehydrogenase E2 component (dihydrolipoyl transacylase): dbt.
  2-Oxoglutarate + Thiamin diphosphate => 3-Carboxy-1-hydroxypropyl-ThPP. 2-Oxoglutarate + Thiamin diphosphate <=> 3-Carboxy-1-hydroxypropyl-ThPP + CO2 (R00621, EC 1.2.4.2). Catalysed by 2-oxoglutarate dehydrogenase E1 component: ogdhb (102685784).
  3-Carboxy-1-hydroxypropyl-ThPP + Enzyme N6-(lipoyl)lysine <=> [Dihydrolipoyllysine-residue succinyltransferase] S-succinyldihydrolipoyllysine + Thiamin diphosphate (R03316, EC 1.2.4.2). Catalysed by 2-oxoglutarate dehydrogenase E1 component: ogdhb.
  Links Thiamin diphosphate + 3-Methyl-2-oxobutanoic acid and 2-Methyl-1-hydroxypropyl-ThPP. 3-Methyl-2-oxobutanoic acid + Thiamin diphosphate <=> 2-Methyl-1-hydroxypropyl-ThPP + CO2 (R07599, EC 1.2.4.4). Catalysed by 2-oxoisovalerate dehydrogenase E1 component subunit alpha: bckdha (102688350); 2-oxoisovalerate dehydrogenase E1 component subunit beta: bckdhb (102690048).
  Links 2-Methyl-1-hydroxypropyl-ThPP + Enzyme N6-(lipoyl)lysine and Thiamin diphosphate + [Dihydrolipoyllysine-residue (2-methylpropanoyl)transferase] S-(2-methylpropanoyl)dihydrolipoyllysine. 2-Methyl-1-hydroxypropyl-ThPP + Enzyme N6-(lipoyl)lysine <=> [Dihydrolipoyllysine-residue (2-methylpropanoyl)transferase] S-(2-methylpropanoyl)dihydrolipoyllysine + Thiamin diphosphate (R07600, EC 1.2.4.4). Catalysed by 2-oxoisovalerate dehydrogenase E1 component subunit alpha: bckdha; 2-oxoisovalerate dehydrogenase E1 component subunit beta: bckdhb.
  Links Thiamin diphosphate + 4-Methyl-2-oxopentanoate and 3-Methyl-1-hydroxybutyl-ThPP. 4-Methyl-2-oxopentanoate + Thiamin diphosphate <=> 3-Methyl-1-hydroxybutyl-ThPP + CO2 (R07601, EC 1.2.4.4). Catalysed by 2-oxoisovalerate dehydrogenase E1 component subunit alpha: bckdha; 2-oxoisovalerate dehydrogenase E1 component subunit beta: bckdhb.
  Links 3-Methyl-1-hydroxybutyl-ThPP + Enzyme N6-(lipoyl)lysine and Thiamin diphosphate + [Dihydrolipoyllysine-residue (2-methylpropanoyl)transferase] S-(3-methylbutanoyl)dihydrolipoyllysine. 3-Methyl-1-hydroxybutyl-ThPP + Enzyme N6-(lipoyl)lysine <=> [Dihydrolipoyllysine-residue (2-methylpropanoyl)transferase] S-(3-methylbutanoyl)dihydrolipoyllysine + Thiamin diphosphate (R07602, EC 1.2.4.4). Catalysed by 2-oxoisovalerate dehydrogenase E1 component subunit alpha: bckdha; 2-oxoisovalerate dehydrogenase E1 component subunit beta: bckdhb.
  Links Thiamin diphosphate + (S)-3-Methyl-2-oxopentanoic acid and 2-Methyl-1-hydroxybutyl-ThPP. (S)-3-Methyl-2-oxopentanoic acid + Thiamin diphosphate <=> 2-Methyl-1-hydroxybutyl-ThPP + CO2 (R07603, EC 1.2.4.4). Catalysed by 2-oxoisovalerate dehydrogenase E1 component subunit alpha: bckdha; 2-oxoisovalerate dehydrogenase E1 component subunit beta: bckdhb.
  Links 2-Methyl-1-hydroxybutyl-ThPP + Enzyme N6-(lipoyl)lysine and Thiamin diphosphate + [Dihydrolipoyllysine-residue (2-methylpropanoyl)transferase] S-(2-methylbutanoyl)dihydrolipoyllysine. 2-Methyl-1-hydroxybutyl-ThPP + Enzyme N6-(lipoyl)lysine <=> [Dihydrolipoyllysine-residue (2-methylpropanoyl)transferase] S-(2-methylbutanoyl)dihydrolipoyllysine + Thiamin diphosphate (R07604, EC 1.2.4.4). Catalysed by 2-oxoisovalerate dehydrogenase E1 component subunit alpha: bckdha; 2-oxoisovalerate dehydrogenase E1 component subunit beta: bckdhb.
  Thiamin diphosphate + 2-Oxoadipate => 4-Carboxy-1-hydroxybutyryl-ThPP. 2-Oxoadipate + Thiamin diphosphate <=> 4-Carboxy-1-hydroxybutyryl-ThPP + CO2 (R13166, EC 1.2.4.-). Catalysed by 2-oxoadipate dehydrogenase E1 component: dhtkd1 (102690271).
  4-Carboxy-1-hydroxybutyryl-ThPP + Enzyme N6-(lipoyl)lysine <=> [Dihydrolipoyllysine-residue succinyltransferase] S-glutaryldihydrolipoyllysine + Thiamin diphosphate (R13167, EC 1.2.4.-). Catalysed by 2-oxoadipate dehydrogenase E1 component: dhtkd1.
  [Dihydrolipoyllysine-residue succinyltransferase] S-glutaryldihydrolipoyllysine => Enzyme N6-(dihydrolipoyl)lysine + Glutaryl-CoA. Glutaryl-CoA + Enzyme N6-(dihydrolipoyl)lysine <=> CoA + [Dihydrolipoyllysine-residue succinyltransferase] S-glutaryldihydrolipoyllysine (R02571, EC 2.3.1.61). Catalysed by 2-oxoglutarate dehydrogenase E2 component (dihydrolipoamide succinyltransferase): dlst (102687762).
  [Dihydrolipoyllysine-residue succinyltransferase] S-succinyldihydrolipoyllysine => Succinyl-CoA + Enzyme N6-(dihydrolipoyl)lysine. Succinyl-CoA + Enzyme N6-(dihydrolipoyl)lysine <=> CoA + [Dihydrolipoyllysine-residue succinyltransferase] S-succinyldihydrolipoyllysine (R02570, EC 2.3.1.61). Catalysed by 2-oxoglutarate dehydrogenase E2 component (dihydrolipoamide succinyltransferase): dlst.
  Lipoyl-AMP => Enzyme N6-(lipoyl)lysine. Lipoyl-AMP + Lipoyl-carrier protein E2 <=> Enzyme N6-(lipoyl)lysine + AMP (R12450). Catalysed by lipoyltransferase 1: lipt1.

[Modules complete in this genome]
  Pyruvate oxidation, pyruvate => acetyl-CoA (M00307)
  Lipoic acid biosynthesis, eukaryotes, octanoyl-ACP => dihydrolipoyl-H (M00882)
  Lipoic acid biosynthesis, animals and bacteria, octanoyl-ACP => dihydrolipoyl-H => dihydrolipoyl-E2 (M00883)
